2599927.4 (emmamglass/ProbioticsAndWomensHealth): Biotin metabolism
Organism: Francisella salimarina
7 reactions and 9 genes.
The model file names no subsystems; reactions are grouped by the subsystem or pathway that their identifiers have in BiGG, VMH, KEGG or MetaCyc, so a group may be only a fragment of its pathway.
Identifiers like fpt:BZ13_192 are KEGG genes, often of other species, which seem to stand in for this genome's matching genes.

1. Pimelyl-[Acyl-Carrier Protein] Methyl Ester Hydrolase (rxn16573_c), EC 3.1.1.85
   O-[S-(6-methoxycarbonylhexanoyl)pantetheine-4'-phosphoryl]-L-serine(1-) residue + H2O <-> 7-Hydroxy-7-oxoheptanoyl-[acyl-carrier protein] + Methanol  (cytosol)
   Genes: fpt:BZ13_192

2. 6-Carboxyhexanoyl-Coa:L-Alanine C-Carboxyhexanoyltransferase (Decarboxylating) (rxn02297_c), EC 2.3.1.47
   Pimeloyl-CoA + L-Alanine + H+ <-> 8-Amino-7-oxononanoate + CoA + CO2  (cytosol)
   Genes: fpt:BZ13_188 or plu:plu3565

3. 7,8-diaminonanoate transaminase (rxn27779_c), EC 2.6.1.62
   S-Adenosyl-L-methionine + 8-Amino-7-oxononanoate <-> 7-8-Diaminononanoate + S-Adenosyl-4-methylthio-2-oxobutanoate  (cytosol)
   Genes: fpt:BZ13_190

4. 7,8-Diaminononanoate:carbon-dioxide cyclo-ligase (rxn27785_c), EC 6.3.3.3
   ATP + CO2 + 7-8-Diaminononanoate -> Dethiobiotin + ADP + Phosphate + 3 H+  (cytosol)
   Genes: sgl:SG1466

5. S-Adenosyl-L-Methionine:Malonyl-Coa O-Methyltransferase (rxn16385_c), EC 2.1.1.197
   Malonyl-CoA + S-Adenosyl-L-methionine <-> Malonyl-CoA methyl ester + S-Adenosyl-homocysteine  (cytosol)
   Genes: fpj:LA02_1499 or frt:F7308_0465

6. Biotin:CoA ligase (AMP-forming) (rxn00792_c), EC 6.2.1.11, 6.3.4.10, 6.3.4.11
   BIOT + ATP -> Biotinyl-5-AMP + PPi  (cytosol)
   Genes: fmi:F0R74_03565 or fmi:F0R74_01225

7. Biotinyl-5'-AMP:apo-[carboxylase] ligase (AMP-forming) (rxn06864_c), EC 6.3.4.10, 6.3.4.11, 6.3.4.15
   Apo-[carboxylase] + Biotinyl-5-AMP <-> AMP + 2 H+ + Holo-[carboxylase]  (cytosol)
   Genes: fmi:F0R74_03565 or fmi:F0R74_01225

Genes: fpt:BZ13_192, fpt:BZ13_188, plu:plu3565, fpj:LA02_1499, frt:F7308_0465, fmi:F0R74_03565, fmi:F0R74_01225, fpt:BZ13_190, sgl:SG1466